A KEGG organism pathway
Organism: Planctobacterium marinum (Prokaryotes > Bacteria > other Gammaproteobacteria > Planctobacterium)
The steps and any description are KEGG's general ones. This genome's genes are matched to them by orthology.
Only part of this genome's gene assignments is listed here.

## Reactions
UDP-N-acetyl-alpha-D-glucosamine => UDP-N-acetyl-3-(1-carboxyvinyl)-D-glucosamine. Phosphoenolpyruvate + UDP-N-acetyl-alpha-D-glucosamine <=> UDP-N-acetyl-3-(1-carboxyvinyl)-D-glucosamine + Orthophosphate (R00660, EC 2.5.1.7). Catalysed by UDP-N-acetylglucosamine 1-carboxyvinyltransferase: murA (MACH26_07300).
UDP-N-acetyl-3-(1-carboxyvinyl)-D-glucosamine => UDP-N-acetylmuramate. UDP-N-acetylmuramate + NAD+ <=> UDP-N-acetyl-3-(1-carboxyvinyl)-D-glucosamine + NADH + H+ (R03191, EC 1.3.1.98). Catalysed by UDP-N-acetylmuramate dehydrogenase: murB (MACH26_06180).
UDP-N-acetylmuramate => UDP-N-acetylmuramoyl-L-alanine. ATP + UDP-N-acetylmuramate + L-Alanine <=> ADP + Orthophosphate + UDP-N-acetylmuramoyl-L-alanine (R03193, EC 6.3.2.8). Catalysed by UDP-N-acetylmuramate--alanine ligase: murC (MACH26_11140).
UDP-N-acetylmuramoyl-L-alanine => UDP-N-acetylmuramoyl-L-alanyl-D-glutamate. ATP + UDP-N-acetylmuramoyl-L-alanine + D-Glutamate <=> ADP + Orthophosphate + UDP-N-acetylmuramoyl-L-alanyl-D-glutamate (R02783, EC 6.3.2.9). Catalysed by UDP-N-acetylmuramoylalanine--D-glutamate ligase: murD (MACH26_11110).
UDP-N-acetylmuramoyl-L-alanyl-gamma-D-glutamyl-L-lysine + D-Alanyl-D-alanine => UDPMurNAc(oyl-L-Ala-D-gamma-Glu-L-Lys-D-Ala-D-Ala). ATP + UDP-N-acetylmuramoyl-L-alanyl-gamma-D-glutamyl-L-lysine + D-Alanyl-D-alanine <=> ADP + Orthophosphate + UDPMurNAc(oyl-L-Ala-D-gamma-Glu-L-Lys-D-Ala-D-Ala) (R04573, EC 6.3.2.10). Catalysed by UDP-N-acetylmuramoyl-tripeptide--D-alanyl-D-alanine ligase: murF (MACH26_11090).
UDPMurNAc(oyl-L-Ala-D-gamma-Glu-L-Lys-D-Ala-D-Ala) + di-trans,poly-cis-Undecaprenyl phosphate => MurAc(oyl-L-Ala-D-gamma-Glu-L-Lys-D-Ala-D-Ala)-diphospho-undecaprenol. UDPMurNAc(oyl-L-Ala-D-gamma-Glu-L-Lys-D-Ala-D-Ala) + di-trans,poly-cis-Undecaprenyl phosphate <=> UMP + MurAc(oyl-L-Ala-D-gamma-Glu-L-Lys-D-Ala-D-Ala)-diphospho-undecaprenol (R05629, EC 2.7.8.13). Catalysed by phospho-N-acetylmuramoyl-pentapeptide-transferase: mraY (MACH26_11100).
MurAc(oyl-L-Ala-D-gamma-Glu-L-Lys-D-Ala-D-Ala)-diphospho-undecaprenol => Undecaprenyl-diphospho-N-acetylmuramoyl-(N-acetylglucosamine)-L-alanyl-gamma-D-glutamyl-L-lysyl-D-alanyl-D-alanine. MurAc(oyl-L-Ala-D-gamma-Glu-L-Lys-D-Ala-D-Ala)-diphospho-undecaprenol + UDP-N-acetyl-alpha-D-glucosamine <=> Undecaprenyl-diphospho-N-acetylmuramoyl-(N-acetylglucosamine)-L-alanyl-gamma-D-glutamyl-L-lysyl-D-alanyl-D-alanine + UDP (R05662, EC 2.4.1.227). Catalysed by UDP-N-acetylglucosamine--N-acetylmuramyl-(pentapeptide) pyrophosphoryl-undecaprenol N-acetylglucosamine transferase: murG (MACH26_11130).
UDP-N-acetylmuramoyl-L-alanyl-D-glutamate => UDP-N-acetylmuramoyl-L-alanyl-gamma-D-glutamyl-meso-2,6-diaminopimelate. ATP + UDP-N-acetylmuramoyl-L-alanyl-D-glutamate + meso-2,6-Diaminoheptanedioate <=> ADP + Orthophosphate + UDP-N-acetylmuramoyl-L-alanyl-gamma-D-glutamyl-meso-2,6-diaminopimelate (R02788, EC 6.3.2.13). Catalysed by UDP-N-acetylmuramoyl-L-alanyl-D-glutamate--2,6-diaminopimelate ligase: murE (MACH26_11080).
UDP-N-acetylmuramoyl-L-alanyl-gamma-D-glutamyl-meso-2,6-diaminopimelate + D-Alanyl-D-alanine => UDP-N-acetylmuramoyl-L-alanyl-D-glutamyl-6-carboxy-L-lysyl-D-alanyl-D-alanine. ATP + UDP-N-acetylmuramoyl-L-alanyl-gamma-D-glutamyl-meso-2,6-diaminopimelate + D-Alanyl-D-alanine <=> ADP + Orthophosphate + UDP-N-acetylmuramoyl-L-alanyl-D-glutamyl-6-carboxy-L-lysyl-D-alanyl-D-alanine (R04617, EC 6.3.2.10). Catalysed by UDP-N-acetylmuramoyl-tripeptide--D-alanyl-D-alanine ligase: murF.
UDP-N-acetylmuramoyl-L-alanyl-D-glutamyl-6-carboxy-L-lysyl-D-alanyl-D-alanine + di-trans,poly-cis-Undecaprenyl phosphate => Undecaprenyl-diphospho-N-acetylmuramoyl-L-alanyl-D-glutamyl-meso-2,6-diaminopimeloyl-D-alanyl-D-alanine. UDP-N-acetylmuramoyl-L-alanyl-D-glutamyl-6-carboxy-L-lysyl-D-alanyl-D-alanine + di-trans,poly-cis-Undecaprenyl phosphate <=> UMP + Undecaprenyl-diphospho-N-acetylmuramoyl-L-alanyl-D-glutamyl-meso-2,6-diaminopimeloyl-D-alanyl-D-alanine (R05630, EC 2.7.8.13). Catalysed by phospho-N-acetylmuramoyl-pentapeptide-transferase: mraY.
Undecaprenyl-diphospho-N-acetylmuramoyl-L-alanyl-D-glutamyl-meso-2,6-diaminopimeloyl-D-alanyl-D-alanine => Undecaprenyl-diphospho-N-acetylmuramoyl-(N-acetylglucosamine)-L-alanyl-D-glutamyl-meso-2,6-diaminopimeloyl-D-alanyl-D-alanine. Undecaprenyl-diphospho-N-acetylmuramoyl-L-alanyl-D-glutamyl-meso-2,6-diaminopimeloyl-D-alanyl-D-alanine + UDP-N-acetyl-alpha-D-glucosamine <=> Undecaprenyl-diphospho-N-acetylmuramoyl-(N-acetylglucosamine)-L-alanyl-D-glutamyl-meso-2,6-diaminopimeloyl-D-alanyl-D-alanine + UDP (R05032, EC 2.4.1.227). Catalysed by UDP-N-acetylglucosamine--N-acetylmuramyl-(pentapeptide) pyrophosphoryl-undecaprenol N-acetylglucosamine transferase: murG.
UDP-N-acetyl-3-(1-carboxyvinyl)-D-glucosamine => UDP-N-acetylmuramate. UDP-N-acetylmuramate + NADP+ <=> UDP-N-acetyl-3-(1-carboxyvinyl)-D-glucosamine + NADPH + H+ (R03192, EC 1.3.1.98). Catalysed by UDP-N-acetylmuramate dehydrogenase: murB.
D-Alanine <=> D-Alanyl-D-alanine. ATP + 2 D-Alanine <=> ADP + Orthophosphate + D-Alanyl-D-alanine (R01150, EC 6.3.2.4). Catalysed by D-alanine-D-alanine ligase: ddl (MACH26_11150).
trans,trans-Farnesyl diphosphate => di-trans,poly-cis-Undecaprenyl diphosphate. trans,trans-Farnesyl diphosphate + 8 Isopentenyl diphosphate <=> di-trans,poly-cis-Undecaprenyl diphosphate + 8 Diphosphate (R06447, EC 2.5.1.31). Catalysed by undecaprenyl diphosphate synthase: uppS (MACH26_31110).
di-trans,poly-cis-Undecaprenyl diphosphate => di-trans,poly-cis-Undecaprenyl phosphate. di-trans,poly-cis-Undecaprenyl diphosphate + H2O <=> di-trans,poly-cis-Undecaprenyl phosphate + Orthophosphate (R05627, EC 3.6.1.27). Catalysed by undecaprenyl-diphosphatase: uppP (MACH26_08060); undecaprenyl-diphosphatase: MACH26_40760.

## Other genes on the map
ftsI (MACH26_11070): peptidoglycan glycosyltransferase FtsI [K03587; EC 3.4.16.4]
ftsW (MACH26_11120): putative lipid II flippase FtsW [K03588; EC 2.4.99.28]
mrcB (MACH26_08430): penicillin-binding protein 1B [K05365; EC 2.4.99.28, 3.4.16.4]
MACH26_37430: penicillin-binding protein 1A [K05366; EC 2.4.99.28, 3.4.16.4]
MACH26_27920: penicillin-binding protein 2 [K05515; EC 3.4.16.4]
MACH26_27930: rod shape-determining protein RodA [K05837; EC 2.4.99.28]
dacA (MACH26_27960): D-alanyl-D-alanine carboxypeptidase [K07258; EC 3.4.16.4]

This pathway is Peptidoglycan biosynthesis - Planctobacterium marinum.
KEGG pathway pmaw00550
Class: Metabolism > Glycan biosynthesis and metabolism
